UMP biosynthesis via salvage pathway in Levilactobacillus acidifarinae DSM 19394 = JCM 15949

Class: Pyrimidine metabolism. Proteins placed by automatic annotation (unreviewed entries).

Sub-pathway: UMP from uracil
Step 1 of 1: uracil phosphoribosyltransferase (EC 2.4.2.9). Genes: upp (FD25_GL001127, A0A0R1LEL8)
  UMP + diphosphate = 5-phospho-alpha-D-ribose 1-diphosphate + uracil [RHEA:13017]

Sub-pathway: UMP from uridine
Step 1 of 1: uridine/cytidine kinase (EC 2.7.1.48). Genes: udk (FD25_GL000278, A0A0R1LFA4)
  uridine + ATP = UMP + ADP + H(+) [RHEA:16825]
  cytidine + ATP = CMP + ADP + H(+) [RHEA:24674]
